Pathway: Methane metabolism - Brevibacterium luteolum
KEGG pathway blut00680
Organism: Brevibacterium luteolum (Prokaryotes > Bacteria > Actinomycetota > Brevibacterium)
Genes are placed on KEGG's reference pathway by orthology. The organism may not use every step.
Class: Metabolism > Energy metabolism

Methane is metabolized principally by methanotrophs and methanogens in the global carbon cycle. Methanotrophs consume methane as the only source of carbon, while methanogens produce methane as a metabolic byproduct. Methylotrophs, which are microorganisms that can obtain energy for growth by oxidizing one-carbon compounds, such as methanol and methane, are situated between methanotrophs and methanogens. Methanogens can obtain energy for growth by converting a limited number of substrates to methane under anaerobic conditions. Three types of methanogenic pathways are known: CO2 to methane, methanol to methane, and acetate to methane. Methanogens use 2-mercaptoethanesulfonate (CoM; coenzyme M) as the terminal methyl carrier in methanogenesis and have four enzymes for CoM biosynthesis. Coenzyme B-Coenzyme M heterodisulfide reductase (Hdr), requiring for the final reaction steps of methanogenic pathway, is divided into two types: cytoplasmic HdrABC in most methanogens and membrane-bound HdrED in Methanosarcina species. In methanotrophs and methyltrophs methane is oxidized to form formaldehyde, which is at the diverging point for further oxidation to CO2 for energy source and assimilation for biosynthesis. There are three pathways that convert formaldehyde to C2 or C3 compounds: serine pathway, ribulose monophosphate pathway, and xylulose monophosphate pathway. The first two pathways are found in prokaryotes and the third is found in yeast. As a special case of methylotrophs, various amines can be used as carbon sources in trimethylamine metabolism.

[Serine biosynthesis, glycerate-3P => serine (module M00020, complete in this genome)]
1. 3-Phospho-D-glycerate => 3-Phosphonooxypyruvate. 3-Phospho-D-glycerate + NAD+ <=> 3-Phosphonooxypyruvate + NADH + H+ (R01513, EC 1.1.1.95). Catalysed by D-3-phosphoglycerate dehydrogenase / 2-oxoglutarate reductase: EW640_00435.
2. 3-Phosphonooxypyruvate => O-Phospho-L-serine. O-Phospho-L-serine + 2-Oxoglutarate <=> 3-Phosphonooxypyruvate + L-Glutamate (R04173, EC 2.6.1.52). Catalysed by phosphoserine aminotransferase: EW640_07725.
3. O-Phospho-L-serine => L-Serine. O-Phospho-L-serine + H2O <=> L-Serine + Orthophosphate (R00582, EC 3.1.3.3). Catalysed by phosphoserine phosphatase: serB (EW640_03235).

[Formaldehyde assimilation, ribulose monophosphate pathway (module M00345, partly present)]
1. D-Ribulose 5-phosphate + Formaldehyde => D-arabino-Hex-3-ulose 6-phosphate. Reaction R05338. No gene is listed for this step.
2. D-arabino-Hex-3-ulose 6-phosphate => D-Fructose 6-phosphate. Reaction R05339. No gene is listed for this step.
3. D-Fructose 6-phosphate => D-Fructose 1,6-bisphosphate. ATP + D-Fructose 6-phosphate <=> ADP + D-Fructose 1,6-bisphosphate (R00756, EC 2.7.1.11). Catalysed by ATP-dependent phosphofructokinase / diphosphate-dependent phosphofructokinase: EW640_14335.
4. D-Fructose 1,6-bisphosphate <=> D-Glyceraldehyde 3-phosphate. D-Fructose 1,6-bisphosphate <=> Glycerone phosphate + D-Glyceraldehyde 3-phosphate (R01068, EC 4.1.2.13). Catalysed by fructose-bisphosphate aldolase, class II: fbaA (EW640_08900).

[Further reactions]
Glycine => L-Serine. 5,10-Methylenetetrahydrofolate + Glycine + H2O <=> Tetrahydrofolate + L-Serine (R00945, EC 2.1.2.1). Catalysed by glycine hydroxymethyltransferase: EW640_01740, EW640_14580.
2-Phospho-D-glycerate <=> Phosphoenolpyruvate. 2-Phospho-D-glycerate <=> Phosphoenolpyruvate + H2O (R00658, EC 4.2.1.11). Catalysed by enolase 1/2/3: EW640_06270.
Oxaloacetate => (S)-Malate. (S)-Malate + NAD+ <=> Oxaloacetate + NADH + H+ (R00342, EC 1.1.1.37). Catalysed by malate dehydrogenase: EW640_02210.
Acetyl phosphate <=> Acetyl-CoA. Acetyl-CoA + Orthophosphate <=> CoA + Acetyl phosphate (R00230, EC 2.3.1.8). Catalysed by phosphate acetyltransferase: EW640_09210.
Acetate <=> Acetyl-CoA. ATP + Acetate + CoA <=> AMP + Diphosphate + Acetyl-CoA (R00235, EC 6.2.1.1). Catalysed by acetyl-CoA synthetase: EW640_10340, acs (EW640_13415).
Coenzyme F420-0 => Coenzyme F420-1. Coenzyme F420-0 + GTP + L-Glutamate <=> Coenzyme F420-1 + GDP + Orthophosphate (R09399, EC 6.3.2.31). Catalysed by coenzyme F420-0:L-glutamate ligase / coenzyme F420-1:gamma-L-glutamate ligase: EW640_05895.
Coenzyme F420-1 => Coenzyme F420. Coenzyme F420-1 + GTP + L-Glutamate <=> Coenzyme F420 + GDP + Orthophosphate (R09400, EC 6.3.2.34). Catalysed by coenzyme F420-0:L-glutamate ligase / coenzyme F420-1:gamma-L-glutamate ligase: EW640_05895.
(2R)-3-Sulfolactate => 3-Sulfopyruvate. (2R)-3-Sulfolactate + NAD+ <=> 3-Sulfopyruvate + NADH + H+ (R07136, EC 1.1.1.37). Catalysed by malate dehydrogenase: EW640_02210.
D-Fructose 1,6-bisphosphate => D-Fructose 6-phosphate. D-Fructose 1,6-bisphosphate + H2O <=> D-Fructose 6-phosphate + Orthophosphate (R00762, EC 3.1.3.11). Catalysed by fructose-1,6-bisphosphatase II: glpX (EW640_05630).
L-Serine => 5,10-Methylenetetrahydromethanopterin. L-Serine + 5,6,7,8-Tetrahydromethanopterin <=> 5,10-Methylenetetrahydromethanopterin + Glycine + H2O (R09099, EC 2.1.2.1). Catalysed by glycine hydroxymethyltransferase: EW640_01740, EW640_14580.
2-Phospho-D-glycerate <=> 3-Phospho-D-glycerate (R01518, EC 5.4.2.11). Catalysed by 2,3-bisphosphoglycerate-dependent phosphoglycerate mutase: EW640_08100; 2,3-bisphosphoglycerate-dependent phosphoglycerate mutase: EW640_12440.
Formate => CO2. Formate + NAD+ <=> H+ + CO2 + NADH (R00519, EC 1.17.1.9). Catalysed by formate dehydrogenase major subunit: EW640_10995, EW640_11000; formate dehydrogenase iron-sulfur subunit: EW640_11005.
Formaldehyde => Formate. Formaldehyde + NAD+ + H2O <=> Formate + NADH + H+ (R00604, EC 1.2.1.46). Catalysed by glutathione-independent formaldehyde dehydrogenase: EW640_06235.

[Compounds on the reference map, across all species]
CO2; Pyruvate; Acetyl-CoA; Acetate; Oxaloacetate; Glycine; Glyoxylate; Formate; L-Serine; Formaldehyde; Phosphoenolpyruvate; L-Tyrosine; D-Fructose 6-phosphate; Tetrahydrofolate; Glycerone phosphate; D-Glyceraldehyde 3-phosphate; Methanol; 5,10-Methylenetetrahydrofolate; (S)-Malate; Hydroxypyruvate; Glycerone; 3-Phospho-D-glycerate; D-Ribulose 5-phosphate; Methylamine; Acetyl phosphate; D-Xylulose 5-phosphate; CO; D-Glycerate; 2-Oxoadipate; D-Fructose 1,6-bisphosphate; Tyramine; Dimethylamine; Trimethylamine; Sulfoacetaldehyde; 2-Phospho-D-glycerate; Methanofuran; Coenzyme F420; Formylmethanofuran; O-Phospho-L-serine; S-Formylglutathione; N-Methyl-L-glutamate; Reduced coenzyme F420; Trimethylamine N-oxide; 5,6,7,8-Tetrahydromethanopterin; 5-Formyl-5,6,7,8-tetrahydromethanopterin; Methane; 3-Phosphonooxypyruvate; Coenzyme M; 2-(Methylthio)ethanesulfonate; 5,10-Methenyltetrahydromethanopterin; L-Malyl-CoA; 5,10-Methylenetetrahydromethanopterin; 5-Methyl-5,6,7,8-tetrahydromethanopterin; Coenzyme B; 5-Amino-6-(1-D-ribitylamino)uracil; Coenzyme M 7-mercaptoheptanoylthreonine-phosphate heterodisulfide; 3-Sulfopyruvate; D-arabino-Hex-3-ulose 6-phosphate; (2R)-O-Phospho-3-sulfolactate; (2R)-3-Sulfolactate; S-(Hydroxymethyl)glutathione; (R)-(Homo)2-citrate; 2-Oxopimelate; 2-Oxosuberate; 7-Oxoheptanoic acid; 7-Mercaptoheptanoic acid; 7-Mercaptoheptanoylthreonine; (-)-threo-Iso(homo)2-citrate; (R)-(Homo)3-citrate; (-)-threo-Iso(homo)3-citrate; 5-Methyl-H4SPT; Tetrahydrosarcinapterin; Coenzyme F420-3; Coenzyme F420-1; Coenzyme F420-0; 7,8-Didemethyl-8-hydroxy-5-deazariboflavin; (2S)-Lactyl-2-diphospho-5'-guanosine; (2S)-2-Phospholactate; cis-(Homo)2-aconitate; cis-(Homo)3-aconitate; gamma-Glutamyltyramine; (5-Formylfuran-3-yl)methyl phosphate; [5-(Aminomethyl)furan-3-yl]methyl phosphate; [5-(Aminomethyl)furan-3-yl]methyl diphosphate; (4-{4-[2-(gamma-L-Glutamylamino)ethyl]phenoxymethyl}furan-2-yl)methanamine; 5-Amino-5-(4-hydroxybenzyl)-6-(D-ribitylimino)-5,6-dihydrouracil; Dehydro coenzyme F420-0; Enolpyruvoyl-2-diphospho-5'-guanosine

[Modules complete in this genome]
Serine biosynthesis, glycerate-3P => serine (M00020)

[Related pathways]
Glycolysis / Gluconeogenesis; Pentose phosphate pathway; Glycine, serine and threonine metabolism; Lysine biosynthesis; Glyoxylate and dicarboxylate metabolism; Other carbon fixation pathways; Riboflavin metabolism; Folate biosynthesis; Nitrogen metabolism; Sulfur metabolism
